Organism: Penicillium camemberti FM 013. Proteins placed by automatic annotation (unreviewed entries).

Other members. Genes: PCAMFM013_S026g000096 (A0A0G4PPZ2), PCAMFM013_S039g000074 (A0A0G4PTB7), PCAMFM013_S044g000057 (A0A0G4PUW0)

Pathway: protein sumoylation (protein modification) in Penicillium camemberti FM 013.
